A KEGG organism pathway
Organism: Pistacia vera (pistachio) (Eukaryotes > Plants > Eudicots > Sumac family)
Genes are placed on KEGG's reference pathway by orthology. The organism may not use every step.

Interactions and regulation (reference wiring, genes placed by orthology)
116108105 [RAB5A] group (116108105 [RAB5A], 116114175 [RAB5A], 116115326 [RAB5A], 116124592 [RAB5A], 116127857 [RAB5A]) binds 116135461 [PIK3C3].

Genes
116107435: dynamin-2A-like isoform X1 [K01528; EC 3.6.5.5]
116118769: dynamin-2B-like [K01528; EC 3.6.5.5]
116144949: dynamin-2A-like isoform X1 [K01528; EC 3.6.5.5]
116121905: syntaxin-81 [K08492]
116119477: 25.3 kDa vesicle transport protein [K08517]
116131014: 25.3 kDa vesicle transport protein [K08517]
116118067: vacuolar protein sorting-associated protein 9A-like isoform X1 [K20131]
116131566: vacuolar protein sorting-associated protein 9A [K20131]
116108105: ras-related protein RHN1-like isoform X1 [K07887]
116114175: ras-related protein RABF2b [K07887]
116115326: ras-related protein RABF1 [K07887]
116124592: ras-related protein RHN1 [K07887]
116127857: ras-related protein Rab5-like isoform X1 [K07887]
116135461: phosphatidylinositol 3-kinase, root isoform isoform X1 [K00914; EC 2.7.1.137]
116116295: V-type proton ATPase catalytic subunit [K02145; EC 7.1.2.2]
116119038: V-type proton ATPase subunit
116123859: V-type proton ATPase subunit
116111317: V-type proton ATPase subunit [K02148]

The pathway described above: Phagosome - Pistacia vera (pistachio)
KEGG pathway pvy04145
Class: Cellular Processes > Transport and catabolism
